# Sulfur metabolism - Pseudochaenichthys georgianus (South Georgia icefish)
KEGG pathway pgeo00920
Organism: Pseudochaenichthys georgianus (South Georgia icefish) (Eukaryotes > Animals > Fishes > other Teleostei)
Genes are placed on KEGG's reference pathway by orthology. The organism may not use every step.
Class: Metabolism > Energy metabolism

Sulfur is an essential element for life and the metabolism of organic sulfur compounds plays an important role in the global sulfur cycle. Sulfur occurs in various oxidation states ranging from +6 in sulfate to -2 in sulfide (H2S). Sulfate reduction can occur in both an energy consuming assimilatory pathway and an energy producing dissimilatory pathway. The assimilatory pathway, which is found in a wide range of organisms, produces reduced sulfur compounds for the biosynthesis of S-containing amino acids and does not lead to direct excretion of sulfide. In the dissimilatory pathway, which is restricted to obligatory anaerobic bacterial and archaeal lineages, sulfate (or sulfur) is the terminal electron acceptor of the respiratory chain producing large quantities of inorganic sulfide. Both pathways start from the activation of sulfate by reaction with ATP to form adenylyl sulfate (APS). In the assimilatory pathway APS is converted to 3'-phosphoadenylyl sulfate (PAPS) and then reduced to sulfite, and sulfite is further reduced to sulfide by the assimilatory sulfite reductase. In the dissimilatory pathway APS is directly reduced to sulfite, and sulfite is further reduced to sulfide by the dissimilatory sulfite reductase. The capacity for oxidation of sulfur is quite widespread among bacteria and archaea, comprising phototrophs and chemolithoautotrophs. The SOX (sulfur-oxidation) system is a well-known sulfur oxidation pathway and is found in both photosynthetic and non-photosynthetic sulfur-oxidizing bacteria. Green sulfur bacteria and purple sulfur bacteria carry out anoxygenic photosynthesis with reduced sulfur compounds such as sulfide and elemental sulfur, as well as thiosulfate (in some species with the SOX system), as the electron donor for photoautotrophic growth. In some chemolithoautotrophic sulfur oxidizers (such as Thiobacillus denitrificans), it has been suggested that dissimilatory sulfur reduction enzymes operate in the reverse direction, forming a sulfur oxidation pathway from sulfite to APS and then to sulfate.

Reactions
  Sulfate <=> Adenylyl sulfate. ATP + Sulfate <=> Diphosphate + Adenylyl sulfate (R00529, EC 2.7.7.4). Catalysed by 3'-phosphoadenosine 5'-phosphosulfate synthase: papss1 (117452865), 117460183.
  Adenylyl sulfate => 3'-Phosphoadenylyl sulfate. ATP + Adenylyl sulfate <=> ADP + 3'-Phosphoadenylyl sulfate (R00509, EC 2.7.1.25). Catalysed by 3'-phosphoadenosine 5'-phosphosulfate synthase: papss1, 117460183.
  3'-Phosphoadenylyl sulfate => Adenylyl sulfate. 3'-Phosphoadenylyl sulfate + H2O <=> Adenylyl sulfate + Orthophosphate (R00508, EC 3.1.3.7). Catalysed by 3'(2'), 5'-bisphosphate nucleotidase: bpnt1 (117439525); Golgi-resident PAP phosphatase: bpnt2 (117462501).
  Sulfite => Sulfate. Sulfite + Oxygen + H2O <=> Sulfate + Hydrogen peroxide (R00533, EC 1.8.3.1). Catalysed by sulfite oxidase: suox (117447141).
  Hydrogen sulfide => S-Sulfanylglutathione. Hydrogen sulfide + Glutathione + Quinone <=> S-Sulfanylglutathione + Hydroquinone (R11929, EC 1.8.5.8). Catalysed by eukaryotic sulfide quinone oxidoreductase: sqor (117448322).
  S-Sulfanylglutathione => Sulfite. S-Sulfanylglutathione + Oxygen + H2O <=> Glutathione + Sulfite (R08678, EC 1.13.11.18). Catalysed by sulfur dioxygenase: ethe1 (117461247).
  Methanethiol => Hydrogen sulfide. Methanethiol + Oxygen + H2O <=> Hydrogen sulfide + Formaldehyde + Hydrogen peroxide (R01851, EC 1.8.3.4). Catalysed by methanethiol oxidase: selenbp1 (117441160).
